Organism: Limimaricola hongkongensis DSM 17492. Proteins placed by automatic annotation (unreviewed entries).

Other members. Genes: Lokhon_02318 (A0A017H854)

Pathway: purine nucleoside salvage (purine metabolism) in Limimaricola hongkongensis DSM 17492.
